One subsystem of AGORA2 Merdibacter massiliensis Marseille P3254, a genome-scale metabolic model of Merdibacter massiliensis Marseille P3254, version 2.01: 8 reactions and 12 genes.
Reactions are grouped by the subsystem they have in other AGORA2 strains.

reaction | equation | compartment | EC | gene rule | PMID
Alanine Racemase | L-alanine <-> D-alanine | cytoplasm | 5.1.1.1 | BQ9859_RS10620 or BQ9859_RS10625 | -
D-alanine--D-alanine ligase (EC 6.3.2.4) | 2 D-alanine + ATP -> ADP + D-Alanyl-D-alanine + H+ + phosphate | cytoplasm | 6.3.2.4 | - | -
Argininosuccinate Lyase | N(omega)-(L-Arginino)succinate <-> L-arginine + Fumarate | cytoplasm | 4.3.2.1 | BQ9859_RS05795 | -
Argininosuccinate Synthase | L-aspartate + ATP + L-citrulline -> AMP + N(omega)-(L-Arginino)succinate + H+ + Diphosphate | cytoplasm | 6.3.4.5 | BQ9859_RS05790 | -
Asparagine Synthase (Glutamine-Hydrolysing) | L-aspartate + ATP + L-glutamine + H2O -> AMP + L-asparagine + L-glutamate + H+ + Diphosphate | cytoplasm | 6.3.5.4 | BQ9859_RS08860 or BQ9859_RS03930 | -
L-Asparagine Amidohydrolase / Cyanoamino Acid Metabolism / Nitrogen Metabolism Ec:3.5.1.1 Ec:3.5.1.38 | L-asparagine + H2O -> L-aspartate + Ammonium | cytoplasm | 3.5.1.38 | BQ9859_RS05970 | -
asparagine synthetase | L-aspartate + ATP + Ammonium -> AMP + L-asparagine + H+ + Diphosphate | cytoplasm | 6.3.1.1 | BQ9859_RS03710 | -
Aspartate Transaminase | 2-Oxoglutarate + L-aspartate <-> L-glutamate + Oxaloacetate | cytoplasm | 2.6.1.1 | BQ9859_RS02825 or BQ9859_RS01980 or BQ9859_RS07285 or BQ9859_RS06015 | -

Subsystem: Alanine and aspartate metabolism